L-methionine salvage cycle I (bacteria and plants)

Organism: Cucumis sativus
Source: CucumberCyc enzyme list, placed on PMN pathways by enzyme name (computationally predicted pathway/genome database)

Reactions in order:
[S-adenosyl-L-methionine biosynthesis]
1. ATP + L-methionine + H2O => S-adenosyl-L-methionine + phosphate + diphosphate (EC 2.5.1.6; S-ADENMETSYN-RXN)
   enzyme: methionine adenosyltransferase, encoded by Cucsa.124710, Cucsa.328440
[spermidine biosynthesis I]
2. S-adenosyl-L-methionine + H+ => S-adenosyl 3-(methylsulfanyl)propylamine + CO2 (EC 4.1.1.50; SAMDECARB-RXN)
   enzyme: S-adenosylmethionine decarboxylase, encoded by Cucsa.253840, Cucsa.089960, Cucsa.363470, Cucsa.031490
3. putrescine + S-adenosyl 3-(methylsulfanyl)propylamine => H+ + spermidine + S-methyl-5'-thioadenosine (EC 2.5.1.16; SPERMIDINESYN-RXN)
   enzyme: spermidine synthase, encoded by Cucsa.202060, Cucsa.098320, Cucsa.285950, Cucsa.040600, Cucsa.197020
[S-methyl-5'-thioadenosine degradation I]
4. S-methyl-5'-thioadenosine + H2O => 5-(methylsulfanyl)-D-ribose + adenine (EC 3.2.2.9, 3.2.2.16; METHYLTHIOADENOSINE-NUCLEOSIDASE-RXN)
   enzyme: 5'-methylthioadenosine nucleosidase, encoded by Cucsa.381860
5. ATP + 5-(methylsulfanyl)-D-ribose => H+ + ADP + S-methyl-5-thio-α-D-ribose 1-phosphate (EC 2.7.1.100; 5-METHYLTHIORIBOSE-KINASE-RXN)
   enzyme: MTR kinase, encoded by Cucsa.244680

Genes (13): Cucsa.124710, Cucsa.328440, Cucsa.253840, Cucsa.089960, Cucsa.363470, Cucsa.031490, Cucsa.202060, Cucsa.098320, Cucsa.285950, Cucsa.040600, Cucsa.197020, Cucsa.381860, Cucsa.244680

Identifier: PWY-7528
Synonyms: 5'-methylthioadenosine cycle; MTA cycle; Yang cycle
Pathway class: L-methionine Salvage
Sub-pathways: S-methyl-5'-thioadenosine degradation I; spermidine biosynthesis I; S-adenosyl-L-methionine biosynthesis
Evidence in the reference record: computational

Summary (from the reference record of this pathway):
The biosynthesis of several important metabolites involves the consumption of L-methionine through the utilization of S-adenosyl-L-methionine (SAM), in a reaction that releases S-methyl-5'-thioadenosine (MTA). These metabilites include polyamines (see spermine biosynthesis, spermidine biosynthesis I and aminopropylcadaverine biosynthesis), ethene (see ethylene biosynthesis I (plants)), and bacterial auto-inducers (see autoinducer AI-1 biosynthesis). S-methyl-5'-thioadenosine is a strong inhibitor of polyamine biosynthesis and transmethylation reactions, and its concentration is tightly regulated through the methionine salvage cycle, where MTA is recycled through a series of reactions back to L-methionine. The methionine salvage pathway, also called the Yang cycle, is present with some variations in all types of organisms [PMID 19946895] (Escherichia coli is a notorious exception). It has been partially characterized from a number of organisms, including bacteria [PMID 8227039, 7852397, 8694776, 9880484, 11371200], plants, yeast [PMID 3906034], protozoal parasites [PMID 8585735, 11443076] and rat [PMID 7007366, 7068632, 7852397]. The pathway was best studied in the Gram-negative bacterium Klebsiella pneumoniae. While most of the pathway is conserved among all organisms, several variants exist that differ in the initial steps of the pathway, between S-methyl-5'-thioadenosine (MTA) and 5-(methylthio)ribulose 1-phosphate (MTRP). These variants, describing bacteria and plants, higher eukaryotes, and protozoa, are described by several pathways under S-methyl-5'-thioadenosine Degradation. This metabolic differences in the early steps of the methionine salvage pathway are being exploited for developing new drugs targeted against pathogenic microorganisms [PMID 2854458, 2153115, 1929327]. Several variants of the methionine salvage cycle are available in MetaCyc. The pathway shown here operates in bacteria and plants and includes polyamine biosynthesis. About This Pathway The pathway shown here depicts the formation of MTA by the production of the polyamine spermidine, although MTA is also formed during the biosynthesis of other polyamines. Unlike in higher eukaryotes, where the recycling of MTA to methionine starts with phosphorolytic cleavage by EC 2.4.2.28, S-methyl-5′-thioadenosine phosphorylase to yield S-(methyl-5-thio-α-D-ribose 1-phosphate, in most bacteria and plants this conversion is achieved by the action of two enzymes - EC 3.2.2.16, methylthioadenosine nucleosidase and EC 2.7.1.100, S-methyl-5-thioribose kinase, via the intermediate S-methyl-5-thio-D-ribose [PMID 8694776, 10574451] (see S-methyl-5'-thioadenosine degradation I). Once S-(methyl-5-thio-α-D-ribose 1-phosphate is formed, it is recycled back to L-methionine in 6 steps, comprising an isomerase, a dehydratase, an enolase, a phosphatase, an oxygenase, and a transaminase. The last enzyme, a glutamine-dependent transaminase, produces the byproduct 2-oxoglutaramate, which is believed to be toxic. Thus an additional enzyme, an ω-amidase that converts the latter to 2-oxoglutarate, is also considered a part of the pathway [PMID 24837359]. A few notes of interest about the enzymes of this pathway At least in some strains, such as Bacillus subtilis, EC 5.3.2.5, 2,3-diketo-5-methylthiopentyl-1-phosphate enolase, is a one of the few members of the RubisCO protein family [PMID 17352497]. The reaction catalyzed by EC 1.13.11.54, acireductone dioxygenase [iron(II)-requiring], can occur non-enzymatically in the presence of air. It is yet unknown whether the non-enzymatic reaction occurs in vivo [PMID 7852397]. If the enzyme that usually catalyzes this reaction binds a Ni2+ instead of Fe2+, it catalyzes a different reaction (EC 1.13.11.53, acireductone dioxygenase (Ni2+-requiring)), forming a shunt of the methionine salvage pathway (see 3-methylthiopropanoate biosynthesis) [PMID 7852397, 9880484, 11371200]. While the purpose of this shunt is yet unknown, it has been suggested that it may provide a mechanism for regulating L-methionine levels in vivo [PMID 11371200]. In some organisms, such as Klebsiella oxytoca, the reactions catalyzed by EC 5.3.2.5, 2,3-diketo-5-methylthiopentyl-1-phosphate enolase (MtnW) and EC 3.1.3.87, 2-hydroxy-3-keto-5-methylthiopentenyl-1-phosphate phosphatase (MtnX) are catalyzed by a single enzyme, EC 3.1.3.77, acireductone synthase (MtnC).
